# Cytoskeleton organisation > actin and tubulin folding > Prefoldin co-chaperone complex > component PFD3

Organism: Brachypodium distachyon
Source: MapMan bin assignment (PLAZA 5.0)

Genes assigned to this bin (1):
- LOC100843110 (probable prefoldin subunit 3)

Identifier: 20.3.2.3
Parent bin: Cytoskeleton organisation > actin and tubulin folding > Prefoldin co-chaperone complex
